Syt5
Organism: Mus musculus (translated from human by orthology)
Evidence: text mining, prediction, high-throughput screens or automatic expansion of pathway diagrams; not curated as such by hand
Identifier: Q9R0N5
Protein name: Synaptotagmin-5

Text-mined or predicted regulation:
Transcription factors without a cited paper, each regulates transcription of Syt5: Atf7, Gm28047, Irf2, Klf13, Neurod1, Nrf1, Six5, Srebf2 [ReMap, DoRothEA confidence D]; Ctcf, Ets1, Stat1 [PAZAR, DoRothEA confidence D]; Egr1 [PAZAR, ReMap, DoRothEA confidence B]